MapMan bin: Protein homeostasis > protein repair > protein-L-isoaspartate methyltransferase
Species: Physcomitrium patens
Database: MapMan bin assignment (MapMan store resource 542)
Identifier: 19.6.1
Parent bin: Protein homeostasis > protein repair

Genes assigned to this bin (8):
pp3c3_30500v3.1, pp3c12_14550v3.1, pp3c5_5200v3.1, pp3c6_26460v3.1, pp3c6_22210v3.1, pp3c4_2040v3.1, pp3c11_23520v3.1, pp3c8_3810v3.1
